UDP-N-acetyl-alpha-D-glucosamine biosynthesis in Thermothelomyces thermophilus ATCC 42464

Class: Nucleotide-sugar biosynthesis. Proteins placed by automatic annotation (unreviewed entries).

Sub-pathway: N-acetyl-alpha-D-glucosamine 1-phosphate from alpha-D-glucosamine 6-phosphate (route I)
Step 1 of 2: glucosamine-phosphate N-acetyltransferase (EC 2.3.1.4). Genes: MYCTH_2310909 (G2QM95), MYCTH_2312964 (G2QNH3)
  D-glucosamine 6-phosphate + acetyl-CoA = N-acetyl-D-glucosamine 6-phosphate + CoA + H(+) [RHEA:10292]
Step 2 of 2: phosphoacetylglucosamine mutase (EC 5.4.2.3). Genes: MYCTH_76680 (G2Q6U3)
  N-acetyl-alpha-D-glucosamine 1-phosphate = N-acetyl-D-glucosamine 6-phosphate [RHEA:23804]

Sub-pathway: alpha-D-glucosamine 6-phosphate from D-fructose 6-phosphate
Step 1 of 1: glutamine--fructose-6-phosphate transaminase (isomerizing) (EC 2.6.1.16). Genes: MYCTH_2313833 (G2Q483)
  D-fructose 6-phosphate + L-glutamine = D-glucosamine 6-phosphate + L-glutamate [RHEA:13237]

Not placed at a step:
Other members. Genes: MYCTH_2310977 (G2QMD1)
